A KEGG organism pathway
Organism: Mycobacterium spongiae (Prokaryotes > Bacteria > Actinomycetota > Mycobacterium)
Derived from the reference map by orthology, which does not show that the pathway is active here.

[Reactions]
  5'-Deoxy-5-fluorocytidine => Doxifluridine (JP19/INN). 5'-Deoxy-5-fluorocytidine + H2O <=> 5'-Deoxy-5-fluorouridine + Ammonia (R08221, EC 3.5.4.5). Catalysed by cytidine deaminase: F6B93_05200.
  Doxifluridine (JP19/INN) => Fluorouracil (JP19/USP/INN). 5'-Deoxy-5-fluorouridine + Orthophosphate <=> 5-FU + 5-Deoxyribose-1-phosphate (R08222, EC 2.4.2.4). Catalysed by thymidine phosphorylase: F6B93_05205.
  alpha-Fluoro-beta-ureidopropionic acid => alpha-Fluoro-beta-alanine. alpha-Fluoro-beta-ureidopropionic acid + H2O <=> alpha-Fluoro-beta-alanine + CO2 + Ammonia (R08228, EC 3.5.1.6). Catalysed by beta-ureidopropionase: F6B93_15410.
  5-Fluorodeoxyuridine diphosphate => 5-Fluorodeoxyuridine triphosphate. ATP + 5-Fluorodeoxyuridine diphosphate <=> ADP + 5-Fluorodeoxyuridine triphosphate (R11895, EC 2.7.4.6). Catalysed by nucleoside-diphosphate kinase: F6B93_15425.
  5-Fluorodeoxyuridine triphosphate => 5-Fluorodeoxyuridine monophosphate. 5-Fluorodeoxyuridine triphosphate + H2O <=> 5-Fluorodeoxyuridine monophosphate + Diphosphate (R11896, EC 3.6.1.23). Catalysed by dUTP diphosphatase: F6B93_08200.
  5-Fluorouridine diphosphate => 5-Fluorouridine triphosphate. ATP + 5-Fluorouridine diphosphate <=> ADP + 5-Fluorouridine triphosphate (R11894, EC 2.7.4.6). Catalysed by nucleoside-diphosphate kinase: F6B93_15425.
  Fluorouracil (JP19/USP/INN) <=> Floxuridine (USP/INN). 5-FU + 2-Deoxy-D-ribose 1-phosphate <=> 5-Fluorodeoxyuridine + Orthophosphate (R08230, EC 2.4.2.4). Catalysed by thymidine phosphorylase: F6B93_05205.
  6-Methylmercaptopurine => 6-Methylthiopurine 5'-monophosphate ribonucleotide. 6-Methylmercaptopurine + 5-Phospho-alpha-D-ribose 1-diphosphate <=> 6-Methylthiopurine 5'-monophosphate ribonucleotide + Diphosphate (R08238, EC 2.4.2.8). Catalysed by hypoxanthine phosphoribosyltransferase: hpt (F6B93_20835).
  Mercaptopurine (INN) => 6-Thioinosine-5'-monophosphate. 6-Mercaptopurine + 5-Phospho-alpha-D-ribose 1-diphosphate <=> 6-Thioinosine-5'-monophosphate + Diphosphate (R08237, EC 2.4.2.8). Catalysed by hypoxanthine phosphoribosyltransferase: hpt.
  6-Thioinosine-5'-monophosphate => 6-Thioxanthine 5'-monophosphate. 6-Thioinosine-5'-monophosphate + NAD+ + H2O <=> 6-Thioxanthine 5'-monophosphate + NADH + H+ (R08240, EC 1.1.1.205). Catalysed by IMP dehydrogenase: guaB (F6B93_04835), F6B93_04840.
  6-Thioxanthine 5'-monophosphate => 6-Thioguanosine monophosphate. 6-Thioxanthine 5'-monophosphate + ATP + L-Glutamine + H2O <=> 6-Thioguanosine monophosphate + AMP + Diphosphate + L-Glutamate (R08244, EC 6.3.5.2). Catalysed by GMP synthase (glutamine-hydrolysing): guaA (F6B93_04875).
  6-Mercaptopurine ribonucleoside triphosphate => 6-Thioinosine-5'-monophosphate. 6-Mercaptopurine ribonucleoside triphosphate + H2O <=> 6-Thioinosine-5'-monophosphate + Diphosphate (R08243, EC 3.6.1.66). Catalysed by XTP/dITP diphosphohydrolase: rdgB (F6B93_16195).
  Tioguanine (INN) => 6-Thioguanosine monophosphate. Thioguanine + 5-Phospho-alpha-D-ribose 1-diphosphate <=> 6-Thioguanosine monophosphate + Diphosphate (R08245, EC 2.4.2.8). Catalysed by hypoxanthine phosphoribosyltransferase: hpt.
  Isoniazid (JP19/USP/INN) => N-Acetylisoniazid. Acetyl-CoA + Isoniazid <=> CoA + N-Acetylisoniazid (R08248, EC 2.3.1.5). Catalysed by arylamine N-acetyltransferase: F6B93_20470.
  Acetylhydrazine => N,N'-Diacetylhydrazine. Acetyl-CoA + Acetylhydrazine <=> CoA + N,N'-Diacetylhydrazine (R08250, EC 2.3.1.5). Catalysed by arylamine N-acetyltransferase: F6B93_20470.
  Hydrazine => Acetylhydrazine. Acetyl-CoA + Hydrazine <=> CoA + Acetylhydrazine (R11902, EC 2.3.1.5). Catalysed by arylamine N-acetyltransferase: F6B93_20470.
  Isoniazid (JP19/USP/INN) => Isonicotinoyl radical. Isoniazid + Hydrogen peroxide <=> Isonicotinoyl radical + Diimine + 2 H2O (R11906, EC 1.11.1.21). Catalysed by catalase-peroxidase: katG (F6B93_11625).

Name of this pathway: Drug metabolism - other enzymes - Mycobacterium spongiae
KEGG pathway mspg00983
Class: Metabolism > Xenobiotics biodegradation and metabolism
